A KEGG organism pathway
Organism: Lawsonella clevelandensis (Prokaryotes > Bacteria > Actinomycetota > Lawsonella)
Genes are placed on KEGG's reference pathway by orthology. The organism may not use every step.

Reactions
- trans-Cinnamate => Phenylpropanoate. Phenylpropanoate + NAD+ <=> trans-Cinnamate + NADH + H+ (R02252, EC 1.3.1.31). Catalysed by 2-enoate reductase: AL705_05955.
- Phenylpyruvate <=> L-Phenylalanine. L-Phenylalanine + 2-Oxoglutarate <=> Phenylpyruvate + L-Glutamate (R00694, EC 2.6.1.9). Catalysed by histidinol-phosphate aminotransferase: AL705_03735, AL705_07475, AL705_07940.

Name of this pathway: Phenylalanine metabolism - Lawsonella clevelandensis
KEGG pathway cbq00360
Class: Metabolism > Amino acid metabolism
